One subsystem of AGORA2 Shigella sonnei FDAARGOS 71, a genome-scale metabolic model of Shigella sonnei FDAARGOS 71, version 2.01: 391 reactions (part 1 of 2).

- 1,5-Diaminopentane [extracellular space] <-> 1,5-Diaminopentane [periplasm]. 1,5-Diaminopentane diffusion extracellular to periplasm, no gene assigned.
- 1,5-Diaminopentane [cytosol] + proton [periplasm] + L-lysine [periplasm] <-> 1,5-Diaminopentane [periplasm] + proton [cytosol] + L-lysine [cytosol]. Lysine/Cadaverine antiporter, periplasmatic, no gene assigned.
- proton [periplasm] + L-lysine [periplasm] <-> proton [cytosol] + L-lysine [cytosol]. L-lysine reversible transport via proton symport, periplasmatic, no gene assigned.
- proton [periplasm] + L-lysine [cytosol] -> proton [cytosol] + L-lysine [periplasm]. L-lysine transport out via proton antiport (cytoplasm to extracellular), periplasmatic, no gene assigned.
- L-lysine [extracellular space] <-> L-lysine [periplasm]. L-lysine diffusion extracellular to periplasm, no gene assigned.
- ATP [cytosol] + Water [cytosol] + L-lysine [periplasm] -> ADP [cytosol] + proton [cytosol] + L-lysine [cytosol] + hydrogenphosphate [cytosol]. L-lysine transport via ABC system, periplasmatic (EC 3.6.3.21), no gene assigned.
- meso-2,6-Diaminoheptanedioate [extracellular space] <-> meso-2,6-Diaminoheptanedioate [periplasm]. meso-2,6-Diaminoheptanedioate diffusion extracellular to periplasm, no gene assigned.
- meso-2,6-Diaminoheptanedioate [periplasm] + proton [periplasm] <-> meso-2,6-Diaminoheptanedioate [cytosol] + proton [cytosol]. meso-2,6-Diaminoheptanedioate transport via proton symport, reversible, periplasmatic, no gene assigned.
- 2-Dehydro-3-deoxy-D-gluconate [extracellular space] <-> 2-Dehydro-3-deoxy-D-gluconate [periplasm]. 2-Dehydro-3-deoxy-D-gluconate diffusion extracellular to periplasm, no gene assigned.
- 2-Dehydro-3-deoxy-D-gluconate [periplasm] + proton [periplasm] <-> 2-Dehydro-3-deoxy-D-gluconate [cytosol] + proton [cytosol]. 2-dehydro-3-deoxy-D-gluconate transport via proton symport, reversible, periplasmatic, no gene assigned.
- (3,4-dihydroxyphenyl)acetate [extracellular space] <-> (3,4-dihydroxyphenyl)acetate [periplasm]. (3,4-dihydroxyphenyl)acetate diffusion extracellular to periplasm, no gene assigned.
- (3,4-dihydroxyphenyl)acetate [periplasm] + proton [periplasm] <-> (3,4-dihydroxyphenyl)acetate [cytosol] + proton [cytosol]. (3,4-dihydroxyphenyl)acetate transport in via proton symport reversible, periplasmatic, no gene assigned.
- 3-Hydroxyphenylacetate [extracellular space] <-> 3-Hydroxyphenylacetate [periplasm]. 3-Hydroxyphenylacetate diffusion extracellular to periplasm, no gene assigned.
- 3-Hydroxyphenylacetate [periplasm] + proton [periplasm] <-> 3-Hydroxyphenylacetate [cytosol] + proton [cytosol]. 3-Hydroxyphenylacetate transport in via proton symport reversible, periplasmatic, no gene assigned.
- 4-Aminobutanoate [extracellular space] <-> 4-Aminobutanoate [periplasm]. 4-Aminobutanoate diffusion extracellular to periplasm, no gene assigned.
- 4-Aminobutanoate [periplasm] + proton [periplasm] -> 4-Aminobutanoate [cytosol] + proton [cytosol]. 4-aminobutyrate reversible transport in via proton symport, irreversible, periplasmatic, no gene assigned.
- 4-Aminobutanoate [cytosol] + L-glutamate [periplasm] <-> 4-Aminobutanoate [periplasm] + L-glutamate [cytosol]. 4-aminobutyrate/glutamate antiport, periplasmatic, no gene assigned.
- Acetoacetate [extracellular space] <-> Acetoacetate [periplasm]. acetoacetate diffusion extracellular to periplasm, no gene assigned.
- Acetoacetate [periplasm] + proton [periplasm] <-> Acetoacetate [cytosol] + proton [cytosol]. Acetoacetate Transport via Proton Symport, periplasmatic, no gene assigned.
- Acetaldehyde [extracellular space] <-> Acetaldehyde [periplasm]. acetaldehyde diffusion extracellular to periplasm, no gene assigned.
- Acetaldehyde [periplasm] <-> Acetaldehyde [cytosol]. Acetaldehyde Reversible Transport, periplasmatic, no gene assigned.
- N-acetyl-D-glucosamine [extracellular space] <-> N-acetyl-D-glucosamine [periplasm]. N-acetyl-D-glucosamine diffusion extracellular to periplasm, no gene assigned.
- N-acetyl-D-glucosamine [periplasm] + Phosphoenolpyruvate [cytosol] -> N-acetyl-D-glucosamine 6-phosphate(2-) [cytosol] + Pyruvate [cytosol]. N-Acetyl-D-glucosamine transport via PEP:Pyr PTS, periplasmatic, no gene assigned.
- N-acetylneuraminate [extracellular space] <-> N-acetylneuraminate [periplasm]. N-acetylneuraminate diffusion extracellular to periplasm, no gene assigned.
- N-acetylneuraminate [periplasm] + ATP [cytosol] + Water [cytosol] -> N-acetylneuraminate [cytosol] + ADP [cytosol] + proton [cytosol] + hydrogenphosphate [cytosol]. N-acetylneuraminic acid uptake via ABC transporter, periplasmatic, no gene assigned.
- Acetate [extracellular space] <-> Acetate [periplasm]. acetate diffusion extracellular to periplasm, no gene assigned.
- Acetate [periplasm] <-> Acetate [cytosol]. acetate transporter, periplasmatic, no gene assigned.
- Adenine [extracellular space] <-> Adenine [periplasm]. Adenine diffusion extracellular to periplasm, no gene assigned.
- Adenosine [extracellular space] <-> Adenosine [periplasm]. Adenosine diffusion extracellular to periplasm, no gene assigned.
- Adenosine [periplasm] + proton [periplasm] <-> Adenosine [cytosol] + proton [cytosol]. Adenosine Transport Cnt3, periplasmatic, no gene assigned.
- Adenosylcobalamin [extracellular space] <-> Adenosylcobalamin [periplasm]. Adenosylcobalamin diffusion extracellular to periplasm, no gene assigned.
- Adenosylcobalamin [periplasm] + ATP [cytosol] + Water [cytosol] -> Adenosylcobalamin [cytosol] + ADP [cytosol] + proton [cytosol] + hydrogenphosphate [cytosol]. Adenosylcobalamin transport via ABC system, periplasmatic, no gene assigned.
- 2-Oxoglutarate [extracellular space] <-> 2-Oxoglutarate [periplasm]. 2-Oxoglutarate diffusion extracellular to periplasm, no gene assigned.
- 2-Oxoglutarate [periplasm] + proton [periplasm] <-> 2-Oxoglutarate [cytosol] + proton [cytosol]. 2-oxoglutarate reversible transport via symport, periplasmatic, no gene assigned.
- L-alanyl-L-aspartate [extracellular space] <-> L-alanyl-L-aspartate [periplasm]. L-alanyl-L-aspartate diffusion extracellular to periplasm, no gene assigned.
- L-alanyl-L-aspartate [periplasm] + ATP [cytosol] + Water [cytosol] -> ADP [cytosol] + L-alanyl-L-aspartate [cytosol] + proton [cytosol] + hydrogenphosphate [cytosol]. L-alanyl-L-aspartate transport via ABC system, periplasmatic, no gene assigned.
- L-alanyl-L-glutamine [extracellular space] <-> L-alanyl-L-glutamine [periplasm]. L-alanyl-L-glutamine diffusion extracellular to periplasm, no gene assigned.
- L-alanyl-L-glutamine [periplasm] + ATP [cytosol] + Water [cytosol] -> ADP [cytosol] + L-alanyl-L-glutamine [cytosol] + proton [cytosol] + hydrogenphosphate [cytosol]. L-alanyl-L-glutamine transport via ABC system, periplasmatic, no gene assigned.
- L-alanyl-L-glutamate [extracellular space] <-> L-alanyl-L-glutamate [periplasm]. L-alanyl-L-glutamate diffusion extracellular to periplasm, no gene assigned.
- L-alanyl-L-glutamate [periplasm] + ATP [cytosol] + Water [cytosol] -> ADP [cytosol] + L-alanyl-L-glutamate [cytosol] + proton [cytosol] + hydrogenphosphate [cytosol]. L-alanyl-L-glutamate transport via ABC system, periplasmatic, no gene assigned.
- L-alanylglycine [extracellular space] <-> L-alanylglycine [periplasm]. L-alanylglycine diffusion extracellular to periplasm, no gene assigned.
- L-alanylglycine [periplasm] + ATP [cytosol] + Water [cytosol] -> ADP [cytosol] + L-alanylglycine [cytosol] + proton [cytosol] + hydrogenphosphate [cytosol]. L-alanylglycine transport via ABC system, periplasmatic, no gene assigned.
- L-alanyl-L-histidine [extracellular space] <-> L-alanyl-L-histidine [periplasm]. L-alanyl-L-histidine diffusion extracellular to periplasm, no gene assigned.
- L-alanyl-L-histidine [periplasm] + ATP [cytosol] + Water [cytosol] -> ADP [cytosol] + L-alanyl-L-histidine [cytosol] + proton [cytosol] + hydrogenphosphate [cytosol]. L-alanyl-L-histidine transport via ABC system, periplasmatic, no gene assigned.
- L-alanyl-L-leucine [extracellular space] <-> L-alanyl-L-leucine [periplasm]. L-alanyl-L-leucine diffusion extracellular to periplasm, no gene assigned.
- L-alanyl-L-leucine [periplasm] + ATP [cytosol] + Water [cytosol] -> ADP [cytosol] + L-alanyl-L-leucine [cytosol] + proton [cytosol] + hydrogenphosphate [cytosol]. L-alanyl-L-leucine transport via ABC system, periplasmatic, no gene assigned.
- L-alanyl-L-threonine [extracellular space] <-> L-alanyl-L-threonine [periplasm]. L-alanyl-L-threonine diffusion extracellular to periplasm, no gene assigned.
- L-alanyl-L-threonine [periplasm] + ATP [cytosol] + Water [cytosol] -> ADP [cytosol] + L-alanyl-L-threonine [cytosol] + proton [cytosol] + hydrogenphosphate [cytosol]. L-alanyl-L-threonine transport via ABC system, periplasmatic, no gene assigned.
- D-alanine [extracellular space] <-> D-alanine [periplasm]. D-alanine diffusion extracellular to periplasm, no gene assigned.
- D-alanine [periplasm] + proton [periplasm] <-> D-alanine [cytosol] + proton [cytosol]. D-Alanine Transport via Proton Symport, periplasmatic, no gene assigned.
- L-alanine [extracellular space] <-> L-alanine [periplasm]. L-alanine diffusion extracellular to periplasm, no gene assigned.
- L-alanine [periplasm] + proton [periplasm] <-> L-alanine [cytosol] + proton [cytosol]. L-Alanine Reversible Transport via Proton Symport, periplasmatic, no gene assigned.
- L-arabinose [extracellular space] <-> L-arabinose [periplasm]. L-arabinose diffusion extracellular to periplasm, no gene assigned.
- L-arabinose [periplasm] + ATP [cytosol] + Water [cytosol] -> ADP [cytosol] + L-arabinose [cytosol] + proton [cytosol] + hydrogenphosphate [cytosol]. L-arabinose transport via ABC system, periplasmatic (EC 3.6.3.17), no gene assigned.
- Arbutin [extracellular space] <-> Arbutin [periplasm]. Arbutin diffusion extracellular to periplasm, no gene assigned.
- Arbutin [periplasm] + Phosphoenolpyruvate [cytosol] -> Arbutin 6-phosphate [cytosol] + Pyruvate [cytosol]. arbutin transport via PEP:Pyr PTS, periplasmatic, no gene assigned.
- L-arginine [extracellular space] <-> L-arginine [periplasm]. L-arginine diffusion extracellular to periplasm, no gene assigned.
- L-arginine [periplasm] + ATP [cytosol] + Water [cytosol] -> ADP [cytosol] + L-arginine [cytosol] + proton [cytosol] + hydrogenphosphate [cytosol]. L-arginine transport via ABC system, periplasmatic (EC 3.6.3.21), no gene assigned.
- L-arginine [periplasm] + Ornithine [cytosol] <-> L-arginine [cytosol] + Ornithine [periplasm]. Y+Lat2 Utilized Transport, periplasmatic, no gene assigned.
- ATP [cytosol] + Water [cytosol] + Ornithine [periplasm] -> ADP [cytosol] + proton [cytosol] + Ornithine [cytosol] + hydrogenphosphate [cytosol]. ornithine transport via ABC system, periplasmatic (EC 3.6.3.21), no gene assigned.
- Ornithine [cytosol] + Putrescine [periplasm] <-> Ornithine [periplasm] + Putrescine [cytosol]. putrescine/ornithine antiporter, periplasmatic, no gene assigned.
- Ornithine [extracellular space] <-> Ornithine [periplasm]. Ornithine diffusion extracellular to periplasm, no gene assigned.
- arsenite [extracellular space] <-> arsenite [periplasm]. arsenite diffusion extracellular to periplasm, no gene assigned.
- arsenite [periplasm] <-> arsenite [cytosol]. arsenite transport via diffusion, periplasmatic, no gene assigned.
- arsenate [extracellular space] <-> arsenate [periplasm]. arsenate diffusion extracellular to periplasm, no gene assigned.
- arsenate [periplasm] <-> arsenate [cytosol]. Arsenate transport via permease, periplasmatic, no gene assigned.
- L-aspartate [extracellular space] <-> L-aspartate [periplasm]. L-aspartate diffusion extracellular to periplasm, no gene assigned.
- L-aspartate [periplasm] + ATP [cytosol] + Water [cytosol] -> ADP [cytosol] + L-aspartate [cytosol] + proton [cytosol] + hydrogenphosphate [cytosol]. L-aspartate transport via ABC system, periplasmatic (EC 3.6.3.21), no gene assigned.
- L-aspartate [periplasm] + 2 proton [periplasm] -> L-aspartate [cytosol] + 2 proton [cytosol]. Aspartate transport via proton symport (2 H) irreversible, periplasmatic, no gene assigned.
- L-aspartate [periplasm] + 3 proton [periplasm] -> L-aspartate [cytosol] + 3 proton [cytosol]. L-asparate transport via proton symport (3 H), periplasmatic, no gene assigned.
- butanesulfonate [extracellular space] <-> butanesulfonate [periplasm]. butanesulfonate diffusion extracellular to periplasm, no gene assigned.
- ATP [cytosol] + butanesulfonate [periplasm] + Water [cytosol] -> ADP [cytosol] + butanesulfonate [cytosol] + proton [cytosol] + hydrogenphosphate [cytosol]. butanesulfonate transport via ABC system, periplasmatic, no gene assigned.
- Butyrate [extracellular space] <-> Butyrate [periplasm]. butyrate diffusion extracellular to periplasm, no gene assigned.
- Butyrate [periplasm] + proton [periplasm] <-> Butyrate [cytosol] + proton [cytosol]. Butyrate Transport via Proton Symport, Reversible, periplasmatic, no gene assigned.
- Benzamide [periplasm] + proton [periplasm] <-> Benzamide [cytosol] + proton [cytosol]. Benzamide transport via proton symport, periplasm, no gene assigned.
- benzoate [cytosol] -> benzoate [periplasm]. beta-glucuronidase reaction product export Benzoate, periplasmatic, no gene assigned.
- benzoate [extracellular space] <-> benzoate [periplasm]. benzoate diffusion extracellular to periplasm, no gene assigned.
- calcium(2+) [extracellular space] <-> calcium(2+) [periplasm]. calcium(2+) diffusion extracellular to periplasm (EC 3.6.3.8), no gene assigned.
- calcium(2+) [periplasm] + proton [cytosol] -> calcium(2+) [cytosol] + proton [periplasm]. Calcium transport via proton antiport, irreversible, periplasmatic, no gene assigned.
- Cob(I)alamin [extracellular space] <-> Cob(I)alamin [periplasm]. Cob(I)alamin diffusion extracellular to periplasm, no gene assigned.
- ATP [cytosol] + Cob(I)alamin [periplasm] + Water [cytosol] -> ADP [cytosol] + Cob(I)alamin [cytosol] + proton [cytosol] + hydrogenphosphate [cytosol]. Cob(1)alamin transport via ABC system, periplasmatic (EC 3.6.3.33), no gene assigned.
- Cob(II)alamin [extracellular space] <-> Cob(II)alamin [periplasm]. Cob(II)alamin diffusion extracellular to periplasm, no gene assigned.
- ATP [cytosol] + Cob(II)alamin [periplasm] + Water [cytosol] -> ADP [cytosol] + Cob(II)alamin [cytosol] + proton [cytosol] + hydrogenphosphate [cytosol]. Cob(II)alamin transport via ABC system, periplasmatic, no gene assigned.
- ATP [cytosol] + Cadmium [cytosol] + Water [cytosol] -> ADP [cytosol] + Cadmium [periplasm] + proton [cytosol] + hydrogenphosphate [cytosol]. cadmium transport out via ABC system, periplasmatic, no gene assigned.
- Cadmium [extracellular space] <-> Cadmium [periplasm]. Cadmium diffusion extracellular to periplasm, no gene assigned.
- L-cysteinylglycine [extracellular space] <-> L-cysteinylglycine [periplasm]. L-cysteinylglycine diffusion extracellular to periplasm, no gene assigned.
- ATP [cytosol] + L-cysteinylglycine [periplasm] + Water [cytosol] -> ADP [cytosol] + L-cysteinylglycine [cytosol] + proton [cytosol] + hydrogenphosphate [cytosol]. L-cysteinylglycine transport via ABC system, periplasmatic, no gene assigned.
- Choline [extracellular space] <-> Choline [periplasm]. Choline diffusion extracellular to periplasm, no gene assigned.
- Choline [periplasm] + proton [periplasm] <-> Choline [cytosol] + proton [cytosol]. choline transport via proton symport, reversible, periplasmatic, no gene assigned.
- Citrate [extracellular space] <-> Citrate [periplasm]. Citrate diffusion extracellular to periplasm, no gene assigned.
- Citrate [periplasm] + Succinate [cytosol] <-> Citrate [cytosol] + Succinate [periplasm]. Citrate transport via succinate antiport, periplasmatic, no gene assigned.
- 2 proton [periplasm] + Succinate [periplasm] -> 2 proton [cytosol] + Succinate [cytosol]. succinate transport via proton symport (2 H), periplasmatic, no gene assigned.
- Succinate [cytosol] <-> Succinate [periplasm]. Succinate transport via diffusion, periplasmatic, no gene assigned.
- 3 proton [periplasm] + Succinate [periplasm] -> 3 proton [cytosol] + Succinate [cytosol]. Succintate transport via proton symport (3 H), periplasmatic, no gene assigned.
- Succinate [extracellular space] <-> Succinate [periplasm]. Succinate diffusion extracellular to periplasm, no gene assigned.
- ATP [cytosol] + 2 Citrate [periplasm] + Fe3+ [periplasm] + Water [cytosol] -> ADP [cytosol] + 2 Citrate [cytosol] + Fe3+ [cytosol] + proton [cytosol] + hydrogenphosphate [cytosol]. iron (III) dicitrate transport via ABC system, periplasmatic, no gene assigned.
- Chloride [extracellular space] <-> Chloride [periplasm]. Chloride diffusion extracellular to periplasm, no gene assigned.
- Chloride [periplasm] <-> Chloride [cytosol]. Major Facilitator(MFS) TCDB:2.A.1.14.6, periplasmatic, no gene assigned.
- Carbon dioxide [extracellular space] <-> Carbon dioxide [periplasm]. carbon dioxide diffusion extracellular to periplasm, no gene assigned.
- Carbon dioxide [periplasm] <-> Carbon dioxide [cytosol]. CO2 Transporter via Diffusion, periplasmatic, no gene assigned.
- Co2+ [extracellular space] <-> Co2+ [periplasm]. Co2+ diffusion extracellular to periplasm, no gene assigned.
- Co2+ [cytosol] <-> Co2+ [periplasm]. cobalt transport in/out via permease (no H+), periplasmatic, no gene assigned.
- L-Carnitine [extracellular space] <-> L-Carnitine [periplasm]. L-Carnitine diffusion extracellular to periplasm, no gene assigned.
- L-Carnitine [periplasm] + gamma-butyrobetaine [cytosol] <-> L-Carnitine [cytosol] + gamma-butyrobetaine [periplasm]. Carnitine/butyrobetaine antiporter, periplasmatic, no gene assigned.
- gamma-butyrobetaine [extracellular space] <-> gamma-butyrobetaine [periplasm]. gamma-butyrobetaine diffusion extracellular to periplasm, no gene assigned.
- crotonobetaine [extracellular space] <-> crotonobetaine [periplasm]. crotonobetaine diffusion extracellular to periplasm, no gene assigned.
- crotonobetaine [cytosol] -> crotonobetaine [periplasm]. Crotonobetaine transport, periplasmatic, no gene assigned.
- Cu2+ [extracellular space] <-> Cu2+ [periplasm]. Cu2+ diffusion extracellular to periplasm, no gene assigned.
- ATP [cytosol] + Cu2+ [periplasm] + Water [cytosol] -> ADP [cytosol] + Cu2+ [cytosol] + proton [cytosol] + hydrogenphosphate [cytosol]. Copper transport via ABC system, periplasmatic, no gene assigned.
- ATP [cytosol] + Cu2+ [cytosol] + Water [cytosol] -> ADP [cytosol] + Cu2+ [periplasm] + proton [cytosol] + hydrogenphosphate [cytosol]. Copper export via ATPase, periplasmatic, no gene assigned.
- L-cysteine [extracellular space] <-> L-cysteine [periplasm]. L-cysteine diffusion extracellular to periplasm, no gene assigned.
- L-cysteine [periplasm] + proton [periplasm] <-> L-cysteine [cytosol] + proton [cytosol]. L-cysteine reversible transport via proton symport, periplasmatic, no gene assigned.
- Cytidine [extracellular space] <-> Cytidine [periplasm]. Cytidine diffusion extracellular to periplasm, no gene assigned.
- Cytidine [periplasm] + proton [periplasm] -> Cytidine [cytosol] + proton [cytosol]. cytidine transport in via proton symport, periplasmatic, no gene assigned.
- Cytidine [periplasm] + Sodium [periplasm] -> Cytidine [cytosol] + Sodium [cytosol]. Cytidine Transport in via Sodium Symport, periplasmatic, no gene assigned.
- 2-deoxyadenosine [extracellular space] <-> 2-deoxyadenosine [periplasm]. 2-deoxyadenosine diffusion extracellular to periplasm, no gene assigned.
- 2-deoxyadenosine [periplasm] + proton [periplasm] <-> 2-deoxyadenosine [cytosol] + proton [cytosol]. deoxyadenosine transport in via proton symport reversible, periplasmatic, no gene assigned.
- Deoxycytidine [extracellular space] <-> Deoxycytidine [periplasm]. Deoxycytidine diffusion extracellular to periplasm, no gene assigned.
- Deoxycytidine [periplasm] + proton [periplasm] <-> Deoxycytidine [cytosol] + proton [cytosol]. deoxycytidine transport in via proton symport reversible, periplasmatic, no gene assigned.
- Deoxyguanosine [extracellular space] <-> Deoxyguanosine [periplasm]. Deoxyguanosine diffusion extracellular to periplasm, no gene assigned.
- Deoxyguanosine [periplasm] + proton [periplasm] -> Deoxyguanosine [cytosol] + proton [cytosol]. deoxyguanosine transport in via proton symport, periplasmatic, no gene assigned.
- 2,3-dihydroxicinnamic acid [extracellular space] <-> 2,3-dihydroxicinnamic acid [periplasm]. 2,3-dihydroxicinnamic acid diffusion extracellular to periplasm, no gene assigned.
- 2,3-dihydroxicinnamic acid [periplasm] + proton [periplasm] <-> 2,3-dihydroxicinnamic acid [cytosol] + proton [cytosol]. 2,3-dihydroxicinnamic acid transport in via proton symport reversible, periplasmatic, no gene assigned.
- 3-(2,3-Dihydroxyphenyl)propanoate [extracellular space] <-> 3-(2,3-Dihydroxyphenyl)propanoate [periplasm]. 3-(2,3-Dihydroxyphenyl)propanoate diffusion extracellular to periplasm, no gene assigned.
- 3-(2,3-Dihydroxyphenyl)propanoate [periplasm] + proton [periplasm] <-> 3-(2,3-Dihydroxyphenyl)propanoate [cytosol] + proton [cytosol]. 3-(2,3-Dihydroxyphenyl)propanoate transport in via proton symport reversible, periplasmatic, no gene assigned.
- Deoxyinosine [extracellular space] <-> Deoxyinosine [periplasm]. Deoxyinosine diffusion extracellular to periplasm, no gene assigned.
- Deoxyinosine [periplasm] + proton [periplasm] -> Deoxyinosine [cytosol] + proton [cytosol]. deoxyinosine transport in via proton symport, periplasmatic, no gene assigned.
- 2-deoxy-D-ribose [extracellular space] <-> 2-deoxy-D-ribose [periplasm]. 2-deoxy-D-ribose diffusion extracellular to periplasm, no gene assigned.
- ATP [cytosol] + 2-deoxy-D-ribose [periplasm] + Water [cytosol] -> ADP [cytosol] + 2-deoxy-D-ribose [cytosol] + proton [cytosol] + hydrogenphosphate [cytosol]. Deoxyribose transport via ABC system, periplasmatic, no gene assigned.
- Deoxyuridine [extracellular space] <-> Deoxyuridine [periplasm]. Deoxyuridine diffusion extracellular to periplasm, no gene assigned.
- Deoxyuridine [periplasm] + proton [periplasm] -> Deoxyuridine [cytosol] + proton [cytosol]. deoxyuridine transport in via proton symport, periplasmatic, no gene assigned.
- Ethanolamine [extracellular space] <-> Ethanolamine [periplasm]. etha[c] diffusion extracellular to periplasm, no gene assigned.
- Ethanolamine [periplasm] + proton [periplasm] -> Ethanolamine [cytosol] + proton [cytosol]. Ethanolamine transport in via proton symport, periplasmatic, no gene assigned.
- ethanesulfonate [extracellular space] <-> ethanesulfonate [periplasm]. ethanesulfonate diffusion extracellular to periplasm, no gene assigned.
- ATP [cytosol] + ethanesulfonate [periplasm] + Water [cytosol] -> ADP [cytosol] + ethanesulfonate [cytosol] + proton [cytosol] + hydrogenphosphate [cytosol]. ethanesulfonate transport via ABC system, periplasmatic, no gene assigned.
- Ethanol [extracellular space] <-> Ethanol [periplasm]. ethanol diffusion extracellular to periplasm, no gene assigned.
- Ethanol [periplasm] + proton [periplasm] <-> Ethanol [cytosol] + proton [cytosol]. ethanol reversible transport via proton symport, periplasmatic, no gene assigned.
- Fe2+ [extracellular space] <-> Fe2+ [periplasm]. Fe2+ diffusion extracellular to periplasm, no gene assigned.
- ATP [cytosol] + Fe2+ [periplasm] + Water [cytosol] -> ADP [cytosol] + Fe2+ [cytosol] + proton [cytosol] + hydrogenphosphate [cytosol]. iron (II) transport via ABC system, periplasmatic, no gene assigned.
- Fe3+ [extracellular space] <-> Fe3+ [periplasm]. Fe3+ diffusion extracellular to periplasm, no gene assigned.
- ATP [cytosol] + Fe3+ [periplasm] + Water [cytosol] -> ADP [cytosol] + Fe3+ [cytosol] + proton [cytosol] + hydrogenphosphate [cytosol]. iron (III) transport via ABC system, periplasmatic (EC 3.6.3.30), no gene assigned.
- Fe3+ [periplasm] -> Fe3+ [cytosol]. iron III transport, periplasmatic, no gene assigned.
- Ferrichrome [extracellular space] <-> Ferrichrome [periplasm]. Ferrichrome diffusion extracellular to periplasm, no gene assigned.
- ATP [cytosol] + Ferrichrome [periplasm] + Water [cytosol] -> ADP [cytosol] + Ferrichrome [cytosol] + proton [cytosol] + hydrogenphosphate [cytosol]. Ferrichrome transport via ABC module, periplasmatic (EC 3.6.3.34), no gene assigned.
- Formate [extracellular space] <-> Formate [periplasm]. Formate diffusion extracellular to periplasm, no gene assigned.
- Formate [periplasm] + proton [periplasm] <-> Formate [cytosol] + proton [cytosol]. formate transport in via proton symport, periplasmatic, no gene assigned.
- D-Fructose [extracellular space] <-> D-Fructose [periplasm]. D-Fructose diffusion extracellular to periplasm, no gene assigned.
- D-Fructose [periplasm] + Phosphoenolpyruvate [cytosol] -> D-Fructose 1-phosphate [cytosol] + Pyruvate [cytosol]. D-fructose transport via PEP:Pyr PTS, periplasmatic, no gene assigned.
- L-Fucose 1-phosphate [extracellular space] <-> L-Fucose 1-phosphate [periplasm]. L-Fucose 1-phosphate diffusion extracellular to periplasm, no gene assigned.
- L-Fucose 1-phosphate [periplasm] + 2 hydrogenphosphate [cytosol] <-> L-Fucose 1-phosphate [cytosol] + 2 hydrogenphosphate [periplasm]. Fucose 1-phosphate transport via phosphate antiport, periplasmatic, no gene assigned.
- Fumarate [extracellular space] <-> Fumarate [periplasm]. Fumarate diffusion extracellular to periplasm, no gene assigned.
- Fumarate [periplasm] + 2 proton [periplasm] -> Fumarate [cytosol] + 2 proton [cytosol]. Fumarate transport via proton symport (2 H), periplasmatic, no gene assigned.
- Fumarate [cytosol] <-> Fumarate [periplasm]. Fumarate transport via diffusion, periplasmatic, no gene assigned.
- D-Glucose 6-phosphate [extracellular space] <-> D-Glucose 6-phosphate [periplasm]. D-Glucose 6-phosphate diffusion extracellular to periplasm, no gene assigned.
- D-Glucose 6-phosphate [periplasm] + 2 hydrogenphosphate [cytosol] -> D-Glucose 6-phosphate [cytosol] + 2 hydrogenphosphate [periplasm]. Glucose-6-phosphate transport via phosphate antiport, periplasmatic, no gene assigned.
- D-Galactonate [extracellular space] <-> D-Galactonate [periplasm]. D-Galactonate diffusion extracellular to periplasm, no gene assigned.
- D-Galactonate [periplasm] + proton [periplasm] <-> D-Galactonate [cytosol] + proton [cytosol]. D-galactonate transport via proton symport, reversible, periplasmatic, no gene assigned.
- D-Galactarate [extracellular space] <-> D-Galactarate [periplasm]. D-Galactarate diffusion extracellular to periplasm, no gene assigned.
- D-Galactarate [periplasm] + proton [periplasm] <-> D-Galactarate [cytosol] + proton [cytosol]. galactarate transport in via proton symport, periplasmatic, no gene assigned.
- galactitol [extracellular space] <-> galactitol [periplasm]. galactitol diffusion extracellular to periplasm, no gene assigned.
- galactitol [periplasm] + Phosphoenolpyruvate [cytosol] -> Galactitol 1-phosphate [cytosol] + Pyruvate [cytosol]. Galactitol transport via PEP:Pyr PTS, periplasmatic, no gene assigned.
- D-Galacturonate [cytosol] + proton [cytosol] <-> D-Galacturonate [periplasm] + proton [periplasm]. galacturonate transport in via proton symport, periplasmatic, no gene assigned.
- D-Galacturonate [extracellular space] <-> D-Galacturonate [periplasm]. D-Galacturonate diffusion extracellular to periplasm, no gene assigned.
- D-Galactose [extracellular space] <-> D-Galactose [periplasm]. D-Galactose diffusion extracellular to periplasm, no gene assigned.
- ATP [cytosol] + D-Galactose [periplasm] + Water [cytosol] -> ADP [cytosol] + D-Galactose [cytosol] + proton [cytosol] + hydrogenphosphate [cytosol]. D-galactose transport via ABC system, periplasmatic (EC 3.6.3.17), no gene assigned.
- D-Galactose [periplasm] + 2 proton [periplasm] <-> D-Galactose [cytosol] + 2 proton [cytosol]. D-Galactose Transport via Proton Symport, periplasmatic, no gene assigned.
- D-Glucosamine [extracellular space] <-> D-Glucosamine [periplasm]. D-Glucosamine diffusion extracellular to periplasm, no gene assigned.
- D-Glucosamine [periplasm] + Phosphoenolpyruvate [cytosol] -> D-Glucosamine 6-phosphate [cytosol] + Pyruvate [cytosol]. D-glucosamine transport via PEP:Pyr PTS, periplasmatic, no gene assigned.
- gamma-butyrobetaine [cytosol] -> gamma-butyrobetaine [periplasm]. gamma-butyrobetaine transport, periplasmatic, no gene assigned.
- glycolaldehyde [extracellular space] <-> glycolaldehyde [periplasm]. glycolaldehyde diffusion extracellular to periplasm, no gene assigned.
- glycolaldehyde [periplasm] <-> glycolaldehyde [cytosol]. Glycoaldehydye reversible transport, periplasmatic, no gene assigned.
- D-gluconate [extracellular space] <-> D-gluconate [periplasm]. D-gluconate diffusion extracellular to periplasm, no gene assigned.
- D-gluconate [periplasm] + proton [periplasm] <-> D-gluconate [cytosol] + proton [cytosol]. D-gluconate transport via proton symport, reversible, periplasmatic, no gene assigned.
- D-glucarate(2-) [extracellular space] <-> D-glucarate(2-) [periplasm]. D-glucarate(2-) diffusion extracellular to periplasm, no gene assigned.
- D-glucarate(2-) [periplasm] + proton [periplasm] <-> D-glucarate(2-) [cytosol] + proton [cytosol]. glucarate transport in via proton symport, periplasmatic, no gene assigned.
- D-glucuronate [extracellular space] <-> D-glucuronate [periplasm]. D-glucuronate diffusion extracellular to periplasm, no gene assigned.
- D-glucuronate [periplasm] + proton [periplasm] <-> D-glucuronate [cytosol] + proton [cytosol]. glucuronate transport in via proton symport, periplasmatic, no gene assigned.
- D-glucose [extracellular space] <-> D-glucose [periplasm]. D-glucose diffusion extracellular to periplasm, no gene assigned.
- ATP [cytosol] + D-glucose [periplasm] + Water [cytosol] -> ADP [cytosol] + D-glucose [cytosol] + proton [cytosol] + hydrogenphosphate [cytosol]. D-glucose transport via ABC system, periplasmatic (EC 3.6.3.17), no gene assigned.
- D-glucose [periplasm] + Phosphoenolpyruvate [cytosol] -> D-Glucose 6-phosphate [cytosol] + Pyruvate [cytosol]. D-glucose transport via PEP:Pyr PTS, periplasmatic, no gene assigned.
- L-glutamine [extracellular space] <-> L-glutamine [periplasm]. L-glutamine diffusion extracellular to periplasm, no gene assigned.
- ATP [cytosol] + L-glutamine [periplasm] + Water [cytosol] -> ADP [cytosol] + L-glutamine [cytosol] + proton [cytosol] + hydrogenphosphate [cytosol]. L-glutamine transport via ABC system, periplasmatic (EC 3.6.3.21), no gene assigned.
- L-glutamate [extracellular space] <-> L-glutamate [periplasm]. L-glutamate diffusion extracellular to periplasm, no gene assigned.
- ATP [cytosol] + L-glutamate [periplasm] + Water [cytosol] -> ADP [cytosol] + L-glutamate [cytosol] + proton [cytosol] + hydrogenphosphate [cytosol]. L-glutamate transport via ABC system, periplasmatic (EC 3.6.3.21), no gene assigned.
- L-glutamate [periplasm] + proton [periplasm] -> L-glutamate [cytosol] + proton [cytosol]. L-glutamate transport in via proton symport, periplasmatic, no gene assigned.
- L-glutamate [periplasm] + Sodium [periplasm] -> L-glutamate [cytosol] + Sodium [cytosol]. Major Facilitator (Mfs) Tcdb:2.A.18.6.3, periplasmatic, no gene assigned.
- Glycyl-L-asparagine [extracellular space] <-> Glycyl-L-asparagine [periplasm]. Glycyl-L-asparagine diffusion extracellular to periplasm, no gene assigned.
- ATP [cytosol] + Glycyl-L-asparagine [periplasm] + Water [cytosol] -> ADP [cytosol] + Glycyl-L-asparagine [cytosol] + proton [cytosol] + hydrogenphosphate [cytosol]. Glycyl-L-asparagine transport via ABC system, periplasmatic, no gene assigned.
- Glycyl-L-aspartate [extracellular space] <-> Glycyl-L-aspartate [periplasm]. Glycyl-L-aspartate diffusion extracellular to periplasm, no gene assigned.
- ATP [cytosol] + Glycyl-L-aspartate [periplasm] + Water [cytosol] -> ADP [cytosol] + Glycyl-L-aspartate [cytosol] + proton [cytosol] + hydrogenphosphate [cytosol]. Glycyl-L-aspartate transport via ABC system, periplasmatic, no gene assigned.
- glycine betaine [extracellular space] <-> glycine betaine [periplasm]. glycine betaine diffusion extracellular to periplasm, no gene assigned.
- ATP [cytosol] + glycine betaine [periplasm] + Water [cytosol] -> ADP [cytosol] + glycine betaine [cytosol] + proton [cytosol] + hydrogenphosphate [cytosol]. Glycine betaine transport via ABC system, periplasmatic, no gene assigned.
- glycine betaine [periplasm] + proton [periplasm] <-> glycine betaine [cytosol] + proton [cytosol]. Glycine betaine transport via proton symport, reversible, periplasmatic, no gene assigned.
- Glycerol 3-phosphate [extracellular space] <-> Glycerol 3-phosphate [periplasm]. Glycerol 3-phosphate diffusion extracellular to periplasm, no gene assigned.

Subsystem: Transport, periplasmatic